Purine nucleoside salvage in Cereibacter azotoformans

Class: Purine metabolism. Proteins placed by automatic annotation (unreviewed entries).

Other members. Genes: C8J28_10389 (A0A2T5KC23)
